A KEGG organism pathway
Organism: Klebsiella quasipneumoniae (Prokaryotes > Bacteria > Enterobacteria > Klebsiella)
Projected from a reference pathway through KEGG orthologs, so not all of it need apply to this organism.

Reactions:
* 2-Hydroxy-2,4-pentadienoate => 4-Hydroxy-2-oxopentanoate. 2-Hydroxy-2,4-pentadienoate + H2O <=> 4-Hydroxy-2-oxopentanoate (R02601, EC 4.2.1.80). Catalysed by 2-keto-4-pentenoate hydratase: AVR78_19675.
* 4-Hydroxy-2-oxopentanoate => Pyruvate + Acetaldehyde. Acetaldehyde + Pyruvate <=> 4-Hydroxy-2-oxopentanoate (R00750, EC 4.1.3.39). Catalysed by 4-hydroxy 2-oxovalerate aldolase: AVR78_19665.
* Acetaldehyde => Acetyl-CoA. Acetaldehyde + CoA + NAD+ <=> Acetyl-CoA + NADH + H+ (R00228, EC 1.2.1.10). Catalysed by acetaldehyde dehydrogenase: AVR78_19670.
* 2-Hydroxymuconate <=> gamma-Oxalocrotonate (R03966, EC 5.3.2.6). Catalysed by 4-oxalocrotonate tautomerase: AVR78_19340, AVR78_18500.

Name of this pathway: Dioxin degradation - Klebsiella quasipneumoniae
KEGG pathway kqu00621
Class: Metabolism > Xenobiotics biodegradation and metabolism

Dioxins and dioxin-like compounds, including PCDDs, PCDFs and PCBs, are persistent organic pollutants (POPs) that are resistant to environmental degradation. However, POPs can be degraded by certain microorganisms with acquisition of a novel set of enzymes, such as biphenyl degradation by Paraburkholderia xenovorans LB400 involving four novel enzymes encoded in operon-like structures. DDT, another POP, and carbazol are also known to be degraded in similar pathways.
